L-valine biosynthesis in Claviceps purpurea 20.1

Class: Amino-acid biosynthesis. Proteins placed by automatic annotation (unreviewed entries).

Sub-pathway: L-valine from pyruvate
Step 1 of 4: acetolactate synthase (EC 2.2.1.6). Genes: CPUR_01862 (M1VUU6), CPUR_01878 (M1W7E4)
  2 pyruvate + H(+) = (2S)-2-acetolactate + CO2 [RHEA:25249]
Step 2 of 4: ketol-acid reductoisomerase (NADP(+)) (EC 1.1.1.86); ketol-acid reductoisomerase [NAD(P)(+)] (EC 1.1.1.383). Genes: CPUR_06278 (M1WDW6)
  (2R)-2,3-dihydroxy-3-methylbutanoate + NADP(+) = (2S)-2-acetolactate + NADPH + H(+) [RHEA:22068]
  (2R,3R)-2,3-dihydroxy-3-methylpentanoate + NADP(+) = (S)-2-ethyl-2-hydroxy-3-oxobutanoate + NADPH + H(+) [RHEA:13493]
Step 3 of 4: dihydroxy-acid dehydratase (EC 4.2.1.9). Genes: CPUR_04532 (M1WAV3)
  (2R)-2,3-dihydroxy-3-methylbutanoate = 3-methyl-2-oxobutanoate + H2O [RHEA:24809]
  (2R,3R)-2,3-dihydroxy-3-methylpentanoate = (S)-3-methyl-2-oxopentanoate + H2O [RHEA:27694]

Not placed at a step:
Other members. Genes: CPUR_05019 (M1WBN9)
